S-adenosyl-L-methionine biosynthesis in Escherichia coli O83:H1 str. NRG 857C

Class: Amino-acid biosynthesis. Proteins placed by automatic annotation (unreviewed entries).

Sub-pathway: S-adenosyl-L-methionine from L-methionine
Step 1 of 1: methionine adenosyltransferase (EC 2.5.1.6). Genes: metK (NRG857_14450, A0A0H3EKZ2)
  L-methionine + ATP + H2O = S-adenosyl-L-methionine + phosphate + diphosphate [RHEA:21080]
